Aeromonas_bestiarum_S9_bc9__testmultiplegenomes_RAST_fbamodel_SEED_model (TheMEMOLab/SalmonMicrobialGenomeAtlas_SMGA): Vitamin B6 metabolism
Organism: Aeromonas bestiarum
12 reactions and 11 genes.
The model file names no subsystems; reactions are grouped by the subsystem or pathway that their identifiers have in BiGG, VMH, KEGG or MetaCyc, so a group may be only a fragment of its pathway.

1. pyridoxine 5'-phosphate synthase (rxn04070_c0), EC 2.6.99.2
   1-deoxy-D-xylulose5-phosphate + 3-Amino-2-oxopropyl phosphate -> 2 H2O + Phosphate + H+ + Pyridoxine phosphate  (cytosol_0)
   Genes: Aeromonas_bestiarum_S9_bc9__testmultiplegenomes.RAST.CDS.2864

2. Pyridoxine 5-phosphate:oxygen oxidoreductase (deaminating) (rxn00209_c0), EC 1.4.3.5
   O2 + Pyridoxine phosphate -> Pyridoxal phosphate + H2O2  (cytosol_0)
   Genes: Aeromonas_bestiarum_S9_bc9__testmultiplegenomes.RAST.CDS.2180

3. pyridoxal-5'-phosphate phosphohydrolase (rxn00123_c0), EC 3.1.3.74
   H2O + Pyridoxal phosphate -> Phosphate + Pyridoxal  (cytosol_0)
   Genes: Aeromonas_bestiarum_S9_bc9__testmultiplegenomes.RAST.CDS.897 or Aeromonas_bestiarum_S9_bc9__testmultiplegenomes.RAST.CDS.3593

4. ATP:pyridoxal 5'-phosphotransferase (rxn00124_c0), EC 2.7.1.35
   ATP + Pyridoxal -> ADP + Pyridoxal phosphate + H+  (cytosol_0)
   Genes: Aeromonas_bestiarum_S9_bc9__testmultiplegenomes.RAST.CDS.1203 or Aeromonas_bestiarum_S9_bc9__testmultiplegenomes.RAST.CDS.2425

5. D-erythrose 4-phosphate:NAD+ oxidoreductase (rxn01331_c0), EC 1.2.1.72
   H2O + NAD + D-Erythrose4-phosphate -> NADH + 2 H+ + 4-Phosphoerythronate  (cytosol_0)
   Genes: Aeromonas_bestiarum_S9_bc9__testmultiplegenomes.RAST.CDS.2887

6. 4-phospho-D-erythronate:NAD+ 2-oxidoreductase (rxn02939_c0), EC 1.1.1.290
   NAD + 4-Phosphoerythronate <-> NADH + H+ + 2-Oxo-3-hydroxy-4-phosphobutanoate  (cytosol_0)
   Genes: Aeromonas_bestiarum_S9_bc9__testmultiplegenomes.RAST.CDS.868

7. O-Phospho-4-hydroxy-L-threonine:2-oxoglutarate aminotransferase (rxn03445_c0), EC 2.6.1.52
   2-Oxoglutarate + 4-(Phosphonooxy)-threonine <-> L-Glutamate + 2-Oxo-3-hydroxy-4-phosphobutanoate  (cytosol_0)
   Genes: Aeromonas_bestiarum_S9_bc9__testmultiplegenomes.RAST.CDS.1606

8. NAD-dependent threonine 4-phosphate dehydrogenase (rxn03951_c0), EC 1.1.1.262
   NAD + 4-(Phosphonooxy)-threonine <-> NADH + H+ + 2-Amino-3-oxo-4-phosphonooxybutyrate  (cytosol_0)
   Genes: Aeromonas_bestiarum_S9_bc9__testmultiplegenomes.RAST.CDS.2721

9. O-Phospho-4-hydroxy-L-threonine phospho-lyase (adding water) (rxn03446_c0), EC 4.2.3.1
   H2O + 4-(Phosphonooxy)-threonine -> Phosphate + 4-Hydroxy-L-threonine  (cytosol_0)
   Genes: Aeromonas_bestiarum_S9_bc9__testmultiplegenomes.RAST.CDS.463

10. ATP pyridoxine 5 phosphotransferase (rxn01396_c0), EC 2.7.1.-, 2.7.1.35
   ATP + Pyridoxol -> ADP + H+ + Pyridoxine phosphate  (cytosol_0)
   Genes: Aeromonas_bestiarum_S9_bc9__testmultiplegenomes.RAST.CDS.2425 or Aeromonas_bestiarum_S9_bc9__testmultiplegenomes.RAST.CDS.1203

11. ATP:pyridoxal 5'-phosphotransferase (rxn01807_c0), EC 2.7.1.35
   ATP + PM -> ADP + H+ + Pyridoxamine phosphate  (cytosol_0)
   Genes: Aeromonas_bestiarum_S9_bc9__testmultiplegenomes.RAST.CDS.2425 or Aeromonas_bestiarum_S9_bc9__testmultiplegenomes.RAST.CDS.1203

12. Pyridoxamine-5'-phosphate:oxygen oxidoreductase (deaminating) (rxn00208_c0), EC 1.4.3.5
   H2O + O2 + Pyridoxamine phosphate -> NH3 + Pyridoxal phosphate + H2O2  (cytosol_0)
   Genes: Aeromonas_bestiarum_S9_bc9__testmultiplegenomes.RAST.CDS.2180